Pinene, camphor and geraniol degradation - Bradyrhizobium ottawaense
KEGG pathway bot00907
Organism: Bradyrhizobium ottawaense (Prokaryotes > Bacteria > Alphaproteobacteria > Bradyrhizobium)
The steps and any description are KEGG's general ones. This genome's genes are matched to them by orthology.
Class: Metabolism > Metabolism of terpenoids and polyketides

## Reactions
- Geranoyl-CoA => 3-(4-Methylpent-3-en-1-yl)pent-2-enedioyl-CoA. ATP + Geranoyl-CoA + HCO3- <=> ADP + Orthophosphate + 3-(4-Methylpent-3-en-1-yl)pent-2-enedioyl-CoA (R03494, EC 6.4.1.5). Catalysed by geranyl-CoA carboxylase alpha subunit: CIT37_09365; geranyl-CoA carboxylase beta subunit: CIT37_09370.
- 3-Hydroxy-3-(4-methylpent-3-en-1-yl)glutaryl-CoA => 7-Methyl-3-oxo-6-octenoyl-CoA. 3-Hydroxy-3-(4-methylpent-3-en-1-yl)glutaryl-CoA <=> 7-Methyl-3-oxo-6-octenoyl-CoA + Acetate (R08090, EC 4.1.3.4). Catalysed by hydroxymethylglutaryl-CoA lyase: CIT37_31905, CIT37_40335.
- 7-Methyl-3-oxo-6-octenoyl-CoA => 5-Methylhex-4-enoyl-CoA. 7-Methyl-3-oxo-6-octenoyl-CoA + CoA <=> 5-Methylhex-4-enoyl-CoA + Acetyl-CoA (R08091, EC 2.3.1.16). Catalysed by acetyl-CoA acyltransferase: CIT37_06445, CIT37_16720, CIT37_18235, CIT37_35480, CIT37_36390.
- (2E)-5-Methylhexa-2,4-dienoyl-CoA => 3-Hydroxy-5-methylhex-4-enoyl-CoA. (2E)-5-Methylhexa-2,4-dienoyl-CoA + H2O <=> 3-Hydroxy-5-methylhex-4-enoyl-CoA (R08093, EC 4.2.1.17). Catalysed by enoyl-CoA hydratase: CIT37_38410; 3-hydroxyacyl-CoA dehydrogenase / enoyl-CoA hydratase / 3-hydroxybutyryl-CoA epimerase: CIT37_00490, CIT37_15900.
- 3-Hydroxy-5-methylhex-4-enoyl-CoA => 5-Methyl-3-oxo-4-hexenoyl-CoA. 3-Hydroxy-5-methylhex-4-enoyl-CoA + NAD+ <=> 5-Methyl-3-oxo-4-hexenoyl-CoA + NADH + H+ (R08094, EC 1.1.1.35). Catalysed by 3-hydroxyacyl-CoA dehydrogenase / enoyl-CoA hydratase / 3-hydroxybutyryl-CoA epimerase: CIT37_00490, CIT37_15900.
- 5-Methyl-3-oxo-4-hexenoyl-CoA => 3-Methylcrotonyl-CoA. 5-Methyl-3-oxo-4-hexenoyl-CoA + CoA <=> 3-Methylcrotonyl-CoA + Acetyl-CoA (R08095, EC 2.3.1.16). Catalysed by acetyl-CoA acyltransferase: CIT37_06445, CIT37_16720, CIT37_18235, CIT37_35480, CIT37_36390.
- cis-2-Methyl-5-isopropylhexa-2,5-dienoyl-CoA => 3-Hydroxy-2,6-dimethyl-5-methylene-heptanoyl-CoA. cis-2-Methyl-5-isopropylhexa-2,5-dienoyl-CoA + H2O <=> 3-Hydroxy-2,6-dimethyl-5-methylene-heptanoyl-CoA (R06411, EC 4.2.1.17). Catalysed by enoyl-CoA hydratase: CIT37_38410; 3-hydroxyacyl-CoA dehydrogenase / enoyl-CoA hydratase / 3-hydroxybutyryl-CoA epimerase: CIT37_00490, CIT37_15900.
- trans-2-Methyl-5-isopropylhexa-2,5-dienoyl-CoA => 3-Hydroxy-2,6-dimethyl-5-methylene-heptanoyl-CoA. trans-2-Methyl-5-isopropylhexa-2,5-dienoyl-CoA + H2O <=> 3-Hydroxy-2,6-dimethyl-5-methylene-heptanoyl-CoA (R06412, EC 4.2.1.17). Catalysed by enoyl-CoA hydratase: CIT37_38410; 3-hydroxyacyl-CoA dehydrogenase / enoyl-CoA hydratase / 3-hydroxybutyryl-CoA epimerase: CIT37_00490, CIT37_15900.
- Citronellyl-CoA => Geranoyl-CoA. Citronellyl-CoA + Acceptor <=> Geranoyl-CoA + Reduced acceptor (R08089, EC 1.3.99.-). Catalysed by citronellyl-CoA dehydrogenase: CIT37_09390.

## Compounds on the reference map, across all species
Acetyl-CoA; 2-Methylpropanoyl-CoA; (+)-Camphor; (-)-Camphor; 3-(4-Methylpent-3-en-1-yl)pent-2-enedioyl-CoA; Geranial; Geraniol; Geranoyl-CoA; alpha-Pinene-oxide; 5-Oxo-1,2-campholide; (+)-Bornane-2,5-dione; 3-Methylcrotonyl-CoA; (+)-exo-5-Hydroxycamphor; (Z)-2-Methyl-5-isopropylhexa-2,5-dienal; 3-Hydroxy-3-(4-methylpent-3-en-1-yl)glutaryl-CoA; [(1R)-2,2,3-Trimethyl-5-oxocyclopent-3-enyl]acetyl-CoA; cis-Citral; (R)-(+)-Citronellal; beta-Citronellol; Nerol; alpha-Pinene; Pinocarvone; (S)-(-)-Citronellal; (-)-Citronellol; Myrtenol; Myrtenal; Myrtenic acid; Pinocarveol; trans-2-Methyl-5-isopropylhexa-2,5-dienal; trans-2-Methyl-5-isopropylhexa-2,5-dienoic acid; cis-2-Methyl-5-isopropylhexa-2,5-dienoic acid; trans-2-Methyl-5-isopropylhexa-2,5-dienoyl-CoA; cis-2-Methyl-5-isopropylhexa-2,5-dienoyl-CoA; 3-Hydroxy-2,6-dimethyl-5-methylene-heptanoyl-CoA; 2,6-Dimethyl-5-methylene-3-oxo-heptanoyl-CoA; 3-Isopropylbut-3-enoyl-CoA; 3-Isopropyl-3-butenoic acid; Geranic acid; Citronellate; Citronellyl-CoA; trans-Geranyl-CoA; 7-Methyl-3-oxo-6-octenoyl-CoA; (2E)-5-Methylhexa-2,4-dienoyl-CoA; 3-Hydroxy-5-methylhex-4-enoyl-CoA; 5-Methylhex-4-enoyl-CoA; 5-Methyl-3-oxo-4-hexenoyl-CoA; [(1R)-2,2,3-Trimethyl-5-oxocyclopent-3-enyl]acetate; Bornane-2,6-dione; [(2R)-3,3,4-Trimethyl-6-oxo-3,6-dihydro-1H-pyran-2-yl]acetyl-CoA; (+)-6-exo-Hydroxycamphor; (+)-6-endo-Hydroxycamphor; [(1S)-4-Hydroxy-2,2,3-trimethylcyclopent-3-enyl]acetate; (-)-Bornane-2,5-dione; (-)-5-Oxo-1,2-campholide; (-)-3-exo-Hydroxycamphor

## Related pathways
- Valine, leucine and isoleucine degradation; Limonene degradation
